Amino acids and related molecules in Xanthomonas gardneri ICMP7383
Subsystem of EMBL GEMs Xanthomonas gardneri ICMP7383, a genome-scale metabolic model of Xanthomonas gardneri ICMP7383. It holds 6 reactions and 4 genes.
The model file names no subsystems; reactions are grouped by the subsystem or pathway that their identifiers have in BiGG, VMH, KEGG or MetaCyc, so a group may be only a fragment of its pathway.

1. Arginase, EC 3.5.3.1
   L-Arginine + H2O => Urea + L Ornithine  (cytosol)
   Genes: WP_074058724.1

2. Ornithine carbamoyltransferase, EC 2.1.3.3
   Carbamoyl phosphate + L Ornithine <=> L-Citrulline + H+ + Phosphate  (cytosol)
   Genes: XJ27_RS05625

3. Dihydroxy acid dehydratase  2 3 dihydroxy 3 methylpentanoate
   (R)-2,3-Dihydroxy-3-methylpentanoate => H2O + R 2 Oxo 3 methylpentanoate  (cytosol)

4. Isoleucine dehydrogenase, EC 1.4.1.20, 1.4.1.9
   H2O + L-Isoleucine + Nicotinamide adenine dinucleotide <=> H+ + Nicotinamide adenine dinucleotide - reduced + Ammonium + R 2 Oxo 3 methylpentanoate  (cytosol)
   Genes: XJ27_RS08715

5. Histidinol phosphate transaminase, EC 2.6.1.9
   L-Glutamate + 3-(Imidazol-4-yl)-2-oxopropyl phosphate => 2-Oxoglutarate + H+ + L-Histidinol phosphate  (cytosol)
   Genes: XJ27_RS01460

6. Methylmalonate semialdehyde dehydrogenase  acylating
   Coenzyme A + Nicotinamide adenine dinucleotide + S Methylmalonate semialdehyde => CO2 + Nicotinamide adenine dinucleotide - reduced + Propanoyl-CoA  (cytosol)

Genes: WP_074058724.1, XJ27_RS01460, XJ27_RS08715, XJ27_RS05625